# Carubv10020399m.g targets (part 3 of 5)

Organism: Capsella rubella
Source: PlantRegMap
Method: promoter scan with the factor's binding motif, no further support

Genes with the motif in their promoter, continued:
Carubv10011541m.g, Carubv10011546m.g, Carubv10011550m.g, Carubv10011552m.g, Carubv10011554m.g, Carubv10011557m.g, Carubv10011566m.g, Carubv10011569m.g, Carubv10011575m.g, Carubv10011581m.g, Carubv10011587m.g, Carubv10011592m.g, Carubv10011597m.g, Carubv10011600m.g, Carubv10011609m.g, Carubv10011610m.g, Carubv10011613m.g, Carubv10011618m.g, Carubv10011619m.g, Carubv10011621m.g, Carubv10011625m.g, Carubv10011628m.g, Carubv10011636m.g, Carubv10011638m.g, Carubv10011641m.g,
Carubv10011644m.g, Carubv10011648m.g, Carubv10011650m.g, Carubv10011656m.g, Carubv10011659m.g, Carubv10011667m.g, Carubv10011672m.g, Carubv10011673m.g, Carubv10011675m.g, Carubv10011676m.g, Carubv10011678m.g, Carubv10011687m.g, Carubv10011690m.g, Carubv10011692m.g, Carubv10011693m.g, Carubv10011694m.g, Carubv10011699m.g, Carubv10011702m.g, Carubv10011714m.g, Carubv10011718m.g, Carubv10011720m.g, Carubv10011721m.g, Carubv10011723m.g, Carubv10011724m.g, Carubv10011730m.g,
Carubv10011739m.g, Carubv10011744m.g, Carubv10011748m.g, Carubv10011749m.g, Carubv10011751m.g, Carubv10011755m.g, Carubv10011760m.g, Carubv10011762m.g, Carubv10011771m.g, Carubv10011772m.g, Carubv10011778m.g, Carubv10011780m.g, Carubv10011781m.g, Carubv10011782m.g, Carubv10011783m.g, Carubv10011787m.g, Carubv10011795m.g, Carubv10011796m.g, Carubv10011804m.g, Carubv10011806m.g, Carubv10011807m.g, Carubv10011808m.g, Carubv10011815m.g, Carubv10011820m.g, Carubv10011824m.g,
Carubv10011831m.g, Carubv10011834m.g, Carubv10011836m.g, Carubv10011844m.g, Carubv10011846m.g, Carubv10011854m.g, Carubv10011860m.g, Carubv10011861m.g, Carubv10011871m.g, Carubv10011873m.g, Carubv10011874m.g, Carubv10011885m.g, Carubv10011893m.g, Carubv10011907m.g, Carubv10011912m.g, Carubv10011914m.g, Carubv10011916m.g, Carubv10011918m.g, Carubv10011921m.g, Carubv10011924m.g, Carubv10011925m.g, Carubv10011929m.g, Carubv10011933m.g, Carubv10011935m.g, Carubv10011939m.g,
Carubv10011944m.g, Carubv10011948m.g, Carubv10011949m.g, Carubv10011955m.g, Carubv10011957m.g, Carubv10011958m.g, Carubv10011960m.g, Carubv10011964m.g, Carubv10011972m.g, Carubv10011973m.g, Carubv10011975m.g, Carubv10011979m.g, Carubv10011980m.g, Carubv10011987m.g, Carubv10011992m.g, Carubv10011994m.g, Carubv10011998m.g, Carubv10012003m.g, Carubv10012004m.g, Carubv10012006m.g, Carubv10012011m.g, Carubv10012013m.g, Carubv10012014m.g, Carubv10012017m.g, Carubv10012025m.g,
Carubv10012030m.g, Carubv10012034m.g, Carubv10012037m.g, Carubv10012040m.g, Carubv10012046m.g, Carubv10012049m.g, Carubv10012051m.g, Carubv10012056m.g, Carubv10012063m.g, Carubv10012071m.g, Carubv10012073m.g, Carubv10012080m.g, Carubv10012088m.g, Carubv10012089m.g, Carubv10012098m.g, Carubv10012099m.g, Carubv10012104m.g, Carubv10012107m.g, Carubv10012115m.g, Carubv10012116m.g, Carubv10012123m.g, Carubv10012124m.g, Carubv10012128m.g, Carubv10012133m.g, Carubv10012141m.g,
Carubv10012144m.g, Carubv10012146m.g, Carubv10012148m.g, Carubv10012151m.g, Carubv10012156m.g, Carubv10012161m.g, Carubv10012167m.g, Carubv10012170m.g, Carubv10012171m.g, Carubv10012177m.g, Carubv10012179m.g, Carubv10012187m.g, Carubv10012193m.g, Carubv10012196m.g, Carubv10012197m.g, Carubv10012198m.g, Carubv10012202m.g, Carubv10012204m.g, Carubv10012205m.g, Carubv10012214m.g, Carubv10012222m.g, Carubv10012224m.g, Carubv10012235m.g, Carubv10012237m.g, Carubv10012247m.g,
Carubv10012251m.g, Carubv10012259m.g, Carubv10012274m.g, Carubv10012277m.g, Carubv10012279m.g, Carubv10012280m.g, Carubv10012281m.g, Carubv10012285m.g, Carubv10012286m.g, Carubv10012287m.g, Carubv10012288m.g, Carubv10012291m.g, Carubv10012293m.g, Carubv10012297m.g, Carubv10012303m.g, Carubv10012305m.g, Carubv10012309m.g, Carubv10012320m.g, Carubv10012321m.g, Carubv10012324m.g, Carubv10012336m.g, Carubv10012337m.g, Carubv10012338m.g, Carubv10012342m.g, Carubv10012346m.g,
Carubv10012350m.g, Carubv10012352m.g, Carubv10012353m.g, Carubv10012359m.g, Carubv10012360m.g, Carubv10012361m.g, Carubv10012363m.g, Carubv10012367m.g, Carubv10012370m.g, Carubv10012374m.g, Carubv10012379m.g, Carubv10012384m.g, Carubv10012385m.g, Carubv10012386m.g, Carubv10012390m.g, Carubv10012391m.g, Carubv10012397m.g, Carubv10012399m.g, Carubv10012401m.g, Carubv10012402m.g, Carubv10012405m.g, Carubv10012408m.g, Carubv10012417m.g, Carubv10012418m.g, Carubv10012422m.g,
Carubv10012428m.g, Carubv10012431m.g, Carubv10012437m.g, Carubv10012438m.g, Carubv10012440m.g, Carubv10012446m.g, Carubv10012447m.g, Carubv10012456m.g, Carubv10012463m.g, Carubv10012464m.g, Carubv10012465m.g, Carubv10012466m.g, Carubv10012474m.g, Carubv10012477m.g, Carubv10012484m.g, Carubv10012488m.g, Carubv10012496m.g, Carubv10012497m.g, Carubv10012498m.g, Carubv10012501m.g, Carubv10012506m.g, Carubv10012511m.g, Carubv10012513m.g, Carubv10012529m.g, Carubv10012531m.g,
Carubv10012549m.g, Carubv10012550m.g, Carubv10012551m.g, Carubv10012559m.g, Carubv10012561m.g, Carubv10012564m.g, Carubv10012567m.g, Carubv10012577m.g, Carubv10012580m.g, Carubv10012582m.g, Carubv10012585m.g, Carubv10012588m.g, Carubv10012589m.g, Carubv10012595m.g, Carubv10012596m.g, Carubv10012600m.g, Carubv10012605m.g, Carubv10012609m.g, Carubv10012619m.g, Carubv10012620m.g, Carubv10012630m.g, Carubv10012641m.g, Carubv10012642m.g, Carubv10012644m.g, Carubv10012655m.g,
Carubv10012657m.g, Carubv10012661m.g, Carubv10012663m.g, Carubv10012667m.g, Carubv10012675m.g, Carubv10012679m.g, Carubv10012680m.g, Carubv10012681m.g, Carubv10012686m.g, Carubv10012688m.g, Carubv10012694m.g, Carubv10012697m.g, Carubv10012702m.g, Carubv10012703m.g, Carubv10012717m.g, Carubv10012722m.g, Carubv10012725m.g, Carubv10012727m.g, Carubv10012730m.g, Carubv10012731m.g, Carubv10012767m.g, Carubv10012784m.g, Carubv10012792m.g, Carubv10012796m.g, Carubv10012802m.g,
Carubv10012803m.g, Carubv10012806m.g, Carubv10012811m.g, Carubv10012812m.g, Carubv10012814m.g, Carubv10012816m.g, Carubv10012822m.g, Carubv10012823m.g, Carubv10012825m.g, Carubv10012831m.g, Carubv10012838m.g, Carubv10012840m.g, Carubv10012841m.g, Carubv10012842m.g, Carubv10012843m.g, Carubv10012844m.g, Carubv10012848m.g, Carubv10012850m.g, Carubv10012859m.g, Carubv10012860m.g, Carubv10012862m.g, Carubv10012864m.g, Carubv10012871m.g, Carubv10012872m.g, Carubv10012875m.g,
Carubv10012879m.g, Carubv10012881m.g, Carubv10012888m.g, Carubv10012900m.g, Carubv10012902m.g, Carubv10012905m.g, Carubv10012910m.g, Carubv10012913m.g, Carubv10012915m.g, Carubv10012917m.g, Carubv10012918m.g, Carubv10012921m.g, Carubv10012922m.g, Carubv10012926m.g, Carubv10012928m.g, Carubv10012930m.g, Carubv10012935m.g, Carubv10012937m.g, Carubv10012942m.g, Carubv10012943m.g, Carubv10012945m.g, Carubv10012948m.g, Carubv10012950m.g, Carubv10012957m.g, Carubv10012959m.g,
Carubv10012963m.g, Carubv10012966m.g, Carubv10012971m.g, Carubv10012975m.g, Carubv10012976m.g, Carubv10012979m.g, Carubv10012985m.g, Carubv10012994m.g, Carubv10012995m.g, Carubv10012997m.g, Carubv10013006m.g, Carubv10013010m.g, Carubv10013014m.g, Carubv10013016m.g, Carubv10013021m.g, Carubv10013022m.g, Carubv10013028m.g, Carubv10013030m.g, Carubv10013033m.g, Carubv10013035m.g, Carubv10013038m.g, Carubv10013039m.g, Carubv10013046m.g, Carubv10013048m.g, Carubv10013059m.g,
Carubv10013061m.g, Carubv10013066m.g, Carubv10013074m.g, Carubv10013075m.g, Carubv10013076m.g, Carubv10013078m.g, Carubv10013080m.g, Carubv10013086m.g, Carubv10013087m.g, Carubv10013091m.g, Carubv10013094m.g, Carubv10013096m.g, Carubv10013105m.g, Carubv10013114m.g, Carubv10013115m.g, Carubv10013120m.g, Carubv10013123m.g, Carubv10013125m.g, Carubv10013128m.g, Carubv10013130m.g, Carubv10013132m.g, Carubv10013133m.g, Carubv10013138m.g, Carubv10013139m.g, Carubv10013147m.g,
Carubv10013150m.g, Carubv10013151m.g, Carubv10013160m.g, Carubv10013165m.g, Carubv10013166m.g, Carubv10013171m.g, Carubv10013173m.g, Carubv10013177m.g, Carubv10013178m.g, Carubv10013181m.g, Carubv10013193m.g, Carubv10013201m.g, Carubv10013203m.g, Carubv10013207m.g, Carubv10013210m.g, Carubv10013212m.g, Carubv10013216m.g, Carubv10013221m.g, Carubv10013224m.g, Carubv10013228m.g, Carubv10013232m.g, Carubv10013234m.g, Carubv10013235m.g, Carubv10013237m.g, Carubv10013240m.g,
Carubv10013246m.g, Carubv10013247m.g, Carubv10013249m.g, Carubv10013253m.g, Carubv10013256m.g, Carubv10013257m.g, Carubv10013260m.g, Carubv10013264m.g, Carubv10013269m.g, Carubv10013271m.g, Carubv10013276m.g, Carubv10013278m.g, Carubv10013284m.g, Carubv10013285m.g, Carubv10013289m.g, Carubv10013296m.g, Carubv10013298m.g, Carubv10013302m.g, Carubv10013314m.g, Carubv10013319m.g, Carubv10013326m.g, Carubv10013332m.g, Carubv10013336m.g, Carubv10013349m.g, Carubv10013360m.g,
Carubv10013361m.g, Carubv10013363m.g, Carubv10013365m.g, Carubv10013368m.g, Carubv10013369m.g, Carubv10013371m.g, Carubv10013376m.g, Carubv10013380m.g, Carubv10013389m.g, Carubv10013395m.g, Carubv10013396m.g, Carubv10013397m.g, Carubv10013398m.g, Carubv10013400m.g, Carubv10013401m.g, Carubv10013402m.g, Carubv10013406m.g, Carubv10013409m.g, Carubv10013411m.g, Carubv10013415m.g, Carubv10013420m.g, Carubv10013422m.g, Carubv10013423m.g, Carubv10013428m.g, Carubv10013435m.g,
Carubv10013436m.g, Carubv10013445m.g, Carubv10013449m.g, Carubv10013452m.g, Carubv10013454m.g, Carubv10013457m.g, Carubv10013459m.g, Carubv10013460m.g, Carubv10013463m.g, Carubv10013464m.g, Carubv10013472m.g, Carubv10013476m.g, Carubv10013478m.g, Carubv10013481m.g, Carubv10013483m.g, Carubv10013486m.g, Carubv10013488m.g, Carubv10013490m.g, Carubv10013506m.g, Carubv10013509m.g, Carubv10013511m.g, Carubv10013515m.g, Carubv10013525m.g, Carubv10013526m.g, Carubv10013529m.g,
Carubv10013539m.g, Carubv10013540m.g, Carubv10013543m.g, Carubv10013545m.g, Carubv10013549m.g, Carubv10013550m.g, Carubv10013564m.g, Carubv10013565m.g, Carubv10013566m.g, Carubv10013569m.g, Carubv10013579m.g, Carubv10013586m.g, Carubv10013587m.g, Carubv10013590m.g, Carubv10013594m.g, Carubv10013603m.g, Carubv10013605m.g, Carubv10013611m.g, Carubv10013616m.g, Carubv10013624m.g, Carubv10013633m.g, Carubv10013635m.g, Carubv10013636m.g, Carubv10013643m.g, Carubv10013646m.g,
Carubv10013651m.g, Carubv10013662m.g, Carubv10013669m.g, Carubv10013670m.g, Carubv10013671m.g, Carubv10013686m.g, Carubv10013687m.g, Carubv10013691m.g, Carubv10013693m.g, Carubv10013694m.g, Carubv10013695m.g, Carubv10013701m.g, Carubv10013710m.g, Carubv10013722m.g, Carubv10013727m.g, Carubv10013729m.g, Carubv10013730m.g, Carubv10013737m.g, Carubv10013743m.g, Carubv10013748m.g, Carubv10013752m.g, Carubv10013755m.g, Carubv10013757m.g, Carubv10013761m.g, Carubv10013762m.g,
Carubv10013765m.g, Carubv10013766m.g, Carubv10013768m.g, Carubv10013770m.g, Carubv10013774m.g, Carubv10013778m.g, Carubv10013786m.g, Carubv10013788m.g, Carubv10013792m.g, Carubv10013795m.g, Carubv10013808m.g, Carubv10013809m.g, Carubv10013812m.g, Carubv10013813m.g, Carubv10013815m.g, Carubv10013816m.g, Carubv10013820m.g, Carubv10013822m.g, Carubv10013828m.g, Carubv10013835m.g, Carubv10013841m.g, Carubv10013842m.g, Carubv10013845m.g, Carubv10013850m.g, Carubv10013851m.g,
Carubv10013864m.g, Carubv10013866m.g, Carubv10013869m.g, Carubv10013876m.g, Carubv10013884m.g, Carubv10013886m.g, Carubv10013890m.g, Carubv10013895m.g, Carubv10013896m.g, Carubv10013901m.g, Carubv10013907m.g, Carubv10013909m.g, Carubv10013910m.g, Carubv10013915m.g, Carubv10013918m.g, Carubv10013921m.g, Carubv10013922m.g, Carubv10013923m.g, Carubv10013925m.g, Carubv10013926m.g, Carubv10013928m.g, Carubv10013935m.g, Carubv10013939m.g, Carubv10013941m.g, Carubv10013944m.g,
Carubv10013948m.g, Carubv10013954m.g, Carubv10013955m.g, Carubv10013961m.g, Carubv10013962m.g, Carubv10013963m.g, Carubv10013964m.g, Carubv10013967m.g, Carubv10013970m.g, Carubv10013971m.g, Carubv10013976m.g, Carubv10013989m.g, Carubv10013991m.g, Carubv10013993m.g, Carubv10013995m.g, Carubv10014003m.g, Carubv10014008m.g, Carubv10014011m.g, Carubv10014017m.g, Carubv10014020m.g, Carubv10014021m.g, Carubv10014024m.g, Carubv10014027m.g, Carubv10014030m.g, Carubv10014031m.g,
Carubv10014038m.g, Carubv10014039m.g, Carubv10014046m.g, Carubv10014055m.g, Carubv10014058m.g, Carubv10014061m.g, Carubv10014065m.g, Carubv10014075m.g, Carubv10014087m.g, Carubv10014090m.g, Carubv10014093m.g, Carubv10014099m.g, Carubv10014100m.g, Carubv10014103m.g, Carubv10014104m.g, Carubv10014107m.g, Carubv10014111m.g, Carubv10014113m.g, Carubv10014117m.g, Carubv10014118m.g, Carubv10014120m.g, Carubv10014129m.g, Carubv10014132m.g, Carubv10014135m.g, Carubv10014136m.g,
Carubv10014137m.g, Carubv10014139m.g, Carubv10014140m.g, Carubv10014141m.g, Carubv10014142m.g, Carubv10014147m.g, Carubv10014148m.g, Carubv10014152m.g, Carubv10014157m.g, Carubv10014167m.g, Carubv10014176m.g, Carubv10014177m.g, Carubv10014182m.g, Carubv10014188m.g, Carubv10014205m.g, Carubv10014210m.g, Carubv10014212m.g, Carubv10014214m.g, Carubv10014219m.g, Carubv10014220m.g, Carubv10014222m.g, Carubv10014223m.g, Carubv10014226m.g, Carubv10014229m.g, Carubv10014230m.g,
Carubv10014231m.g, Carubv10014232m.g, Carubv10014235m.g, Carubv10014245m.g, Carubv10014252m.g, Carubv10014255m.g, Carubv10014262m.g, Carubv10014264m.g, Carubv10014271m.g, Carubv10014281m.g, Carubv10014282m.g, Carubv10014289m.g, Carubv10014290m.g, Carubv10014291m.g, Carubv10014295m.g, Carubv10014298m.g, Carubv10014301m.g, Carubv10014303m.g, Carubv10014305m.g, Carubv10014312m.g, Carubv10014315m.g, Carubv10014322m.g, Carubv10014325m.g, Carubv10014327m.g, Carubv10014328m.g,
Carubv10014333m.g, Carubv10014341m.g, Carubv10014343m.g, Carubv10014346m.g, Carubv10014349m.g, Carubv10014350m.g, Carubv10014358m.g, Carubv10014365m.g, Carubv10014366m.g, Carubv10014370m.g, Carubv10014376m.g, Carubv10014383m.g, Carubv10014390m.g, Carubv10014398m.g, Carubv10014400m.g, Carubv10014401m.g, Carubv10014402m.g, Carubv10014403m.g, Carubv10014408m.g, Carubv10014411m.g, Carubv10014412m.g, Carubv10014415m.g, Carubv10014416m.g, Carubv10014420m.g, Carubv10014429m.g,
Carubv10014432m.g, Carubv10014435m.g, Carubv10014437m.g, Carubv10014443m.g, Carubv10014444m.g, Carubv10014449m.g, Carubv10014451m.g, Carubv10014455m.g, Carubv10014465m.g, Carubv10014469m.g, Carubv10014470m.g, Carubv10014472m.g, Carubv10014475m.g, Carubv10014477m.g, Carubv10014482m.g, Carubv10014485m.g, Carubv10014488m.g, Carubv10014495m.g, Carubv10014501m.g, Carubv10014504m.g, Carubv10014509m.g, Carubv10014522m.g, Carubv10014527m.g, Carubv10014542m.g, Carubv10014545m.g,
Carubv10014552m.g, Carubv10014553m.g, Carubv10014555m.g, Carubv10014560m.g, Carubv10014563m.g, Carubv10014566m.g, Carubv10014569m.g, Carubv10014570m.g, Carubv10014576m.g, Carubv10014577m.g, Carubv10014587m.g, Carubv10014597m.g, Carubv10014598m.g, Carubv10014599m.g, Carubv10014609m.g, Carubv10014616m.g, Carubv10014620m.g, Carubv10014622m.g, Carubv10014630m.g, Carubv10014638m.g, Carubv10014645m.g, Carubv10014646m.g, Carubv10014647m.g, Carubv10014659m.g, Carubv10014663m.g,
Carubv10014664m.g, Carubv10014677m.g, Carubv10014684m.g, Carubv10014686m.g, Carubv10014687m.g, Carubv10014698m.g, Carubv10014699m.g, Carubv10014703m.g, Carubv10014711m.g, Carubv10014713m.g, Carubv10014719m.g, Carubv10014720m.g, Carubv10014725m.g, Carubv10014729m.g, Carubv10014733m.g, Carubv10014734m.g, Carubv10014742m.g, Carubv10014743m.g, Carubv10014746m.g, Carubv10014752m.g, Carubv10014761m.g, Carubv10014764m.g, Carubv10014771m.g, Carubv10014772m.g, Carubv10014775m.g,
Carubv10014777m.g, Carubv10014788m.g, Carubv10014789m.g, Carubv10014793m.g, Carubv10014801m.g, Carubv10014805m.g, Carubv10014810m.g, Carubv10014811m.g, Carubv10014812m.g, Carubv10014816m.g, Carubv10014817m.g, Carubv10014830m.g, Carubv10014834m.g, Carubv10014847m.g, Carubv10014851m.g, Carubv10014856m.g, Carubv10014862m.g, Carubv10014868m.g, Carubv10014869m.g, Carubv10014871m.g, Carubv10014873m.g, Carubv10014874m.g, Carubv10014878m.g, Carubv10014879m.g, Carubv10014883m.g,
Carubv10014884m.g, Carubv10014885m.g, Carubv10014888m.g, Carubv10014898m.g, Carubv10014905m.g, Carubv10014906m.g, Carubv10014907m.g, Carubv10014913m.g, Carubv10014923m.g, Carubv10014927m.g, Carubv10014931m.g, Carubv10014938m.g, Carubv10014944m.g, Carubv10014949m.g, Carubv10014959m.g, Carubv10014964m.g, Carubv10014966m.g, Carubv10014975m.g, Carubv10014976m.g, Carubv10014978m.g, Carubv10014984m.g, Carubv10014985m.g, Carubv10014986m.g, Carubv10014988m.g, Carubv10014989m.g,
Carubv10014992m.g, Carubv10014998m.g, Carubv10014999m.g, Carubv10015002m.g, Carubv10015012m.g, Carubv10015014m.g, Carubv10015023m.g, Carubv10015024m.g, Carubv10015031m.g, Carubv10015032m.g, Carubv10015036m.g, Carubv10015042m.g, Carubv10015044m.g, Carubv10015047m.g, Carubv10015053m.g, Carubv10015063m.g, Carubv10015066m.g, Carubv10015070m.g, Carubv10015077m.g, Carubv10015079m.g, Carubv10015081m.g, Carubv10015088m.g, Carubv10015091m.g, Carubv10015093m.g, Carubv10015094m.g,
Carubv10015098m.g, Carubv10015099m.g, Carubv10015114m.g, Carubv10015150m.g, Carubv10015151m.g, Carubv10015156m.g, Carubv10015157m.g, Carubv10015159m.g, Carubv10015160m.g, Carubv10015171m.g, Carubv10015188m.g, Carubv10015190m.g, Carubv10015191m.g, Carubv10015193m.g, Carubv10015197m.g, Carubv10015202m.g, Carubv10015204m.g, Carubv10015212m.g, Carubv10015213m.g, Carubv10015215m.g, Carubv10015221m.g, Carubv10015226m.g, Carubv10015231m.g, Carubv10015236m.g, Carubv10015242m.g,
Carubv10015254m.g, Carubv10015256m.g, Carubv10015257m.g, Carubv10015261m.g, Carubv10015267m.g, Carubv10015275m.g, Carubv10015279m.g, Carubv10015280m.g, Carubv10015290m.g, Carubv10015295m.g, Carubv10015296m.g, Carubv10015298m.g, Carubv10015307m.g, Carubv10015312m.g, Carubv10015313m.g, Carubv10015316m.g, Carubv10015334m.g, Carubv10015336m.g, Carubv10015344m.g, Carubv10015347m.g, Carubv10015348m.g, Carubv10015355m.g, Carubv10015358m.g, Carubv10015364m.g, Carubv10015367m.g,
Carubv10015368m.g, Carubv10015376m.g, Carubv10015377m.g, Carubv10015381m.g, Carubv10015387m.g, Carubv10015389m.g, Carubv10015393m.g, Carubv10015397m.g, Carubv10015401m.g, Carubv10015404m.g, Carubv10015405m.g, Carubv10015411m.g, Carubv10015422m.g, Carubv10015423m.g, Carubv10015427m.g, Carubv10015431m.g, Carubv10015432m.g, Carubv10015434m.g, Carubv10015435m.g, Carubv10015439m.g, Carubv10015440m.g, Carubv10015442m.g, Carubv10015446m.g, Carubv10015447m.g, Carubv10015450m.g,
Carubv10015454m.g, Carubv10015459m.g, Carubv10015460m.g, Carubv10015464m.g, Carubv10015465m.g, Carubv10015469m.g, Carubv10015471m.g, Carubv10015472m.g, Carubv10015473m.g, Carubv10015474m.g, Carubv10015476m.g, Carubv10015478m.g, Carubv10015482m.g, Carubv10015483m.g, Carubv10015492m.g, Carubv10015499m.g, Carubv10015501m.g, Carubv10015502m.g, Carubv10015505m.g, Carubv10015507m.g, Carubv10015508m.g, Carubv10015512m.g, Carubv10015513m.g, Carubv10015515m.g, Carubv10015522m.g,
Carubv10015523m.g, Carubv10015528m.g, Carubv10015532m.g, Carubv10015566m.g, Carubv10015571m.g, Carubv10015574m.g, Carubv10015578m.g, Carubv10015583m.g, Carubv10015584m.g, Carubv10015594m.g, Carubv10015600m.g, Carubv10015602m.g, Carubv10015606m.g, Carubv10015608m.g, Carubv10015614m.g, Carubv10015620m.g, Carubv10015623m.g, Carubv10015627m.g, Carubv10015637m.g, Carubv10015638m.g, Carubv10015640m.g, Carubv10015642m.g, Carubv10015652m.g, Carubv10015653m.g, Carubv10015654m.g,
Carubv10015658m.g, Carubv10015659m.g, Carubv10015662m.g, Carubv10015672m.g, Carubv10015673m.g, Carubv10015674m.g, Carubv10015683m.g, Carubv10015686m.g, Carubv10015693m.g, Carubv10015694m.g, Carubv10015697m.g, Carubv10015700m.g, Carubv10015712m.g, Carubv10015715m.g, Carubv10015716m.g, Carubv10015720m.g, Carubv10015721m.g, Carubv10015725m.g, Carubv10015734m.g, Carubv10015738m.g, Carubv10015742m.g, Carubv10015745m.g, Carubv10015746m.g, Carubv10015749m.g, Carubv10015751m.g,
Carubv10015752m.g, Carubv10015756m.g, Carubv10015759m.g, Carubv10015763m.g, Carubv10015768m.g, Carubv10015772m.g, Carubv10015774m.g, Carubv10015781m.g, Carubv10015782m.g, Carubv10015789m.g, Carubv10015791m.g, Carubv10015793m.g, Carubv10015798m.g, Carubv10015801m.g, Carubv10015802m.g, Carubv10015804m.g, Carubv10015807m.g, Carubv10015809m.g, Carubv10015814m.g, Carubv10015821m.g, Carubv10015829m.g, Carubv10015830m.g, Carubv10015831m.g, Carubv10015836m.g, Carubv10015841m.g,
Carubv10015850m.g, Carubv10015859m.g, Carubv10015866m.g, Carubv10015873m.g, Carubv10015875m.g, Carubv10015877m.g, Carubv10015879m.g, Carubv10015880m.g, Carubv10015881m.g, Carubv10015882m.g, Carubv10015883m.g, Carubv10015887m.g, Carubv10015894m.g, Carubv10015904m.g, Carubv10015905m.g, Carubv10015906m.g, Carubv10015907m.g, Carubv10015914m.g, Carubv10015918m.g, Carubv10015920m.g, Carubv10015923m.g, Carubv10015930m.g, Carubv10015931m.g, Carubv10015932m.g, Carubv10015940m.g,
Carubv10015946m.g, Carubv10015957m.g, Carubv10015959m.g, Carubv10015974m.g, Carubv10015978m.g, Carubv10015981m.g, Carubv10015982m.g, Carubv10015985m.g, Carubv10015989m.g, Carubv10015990m.g, Carubv10015995m.g, Carubv10015998m.g, Carubv10016004m.g, Carubv10016012m.g, Carubv10016014m.g, Carubv10016015m.g, Carubv10016018m.g, Carubv10016024m.g, Carubv10016026m.g, Carubv10016027m.g, Carubv10016039m.g, Carubv10016040m.g, Carubv10016041m.g, Carubv10016044m.g, Carubv10016051m.g,
Carubv10016058m.g, Carubv10016060m.g, Carubv10016069m.g, Carubv10016071m.g, Carubv10016072m.g, Carubv10016101m.g, Carubv10016104m.g, Carubv10016107m.g, Carubv10016109m.g, Carubv10016110m.g, Carubv10016111m.g, Carubv10016120m.g, Carubv10016122m.g, Carubv10016129m.g, Carubv10016134m.g, Carubv10016137m.g, Carubv10016144m.g, Carubv10016146m.g, Carubv10016154m.g, Carubv10016160m.g, Carubv10016162m.g, Carubv10016166m.g, Carubv10016171m.g, Carubv10016178m.g, Carubv10016180m.g,
Carubv10016181m.g, Carubv10016184m.g, Carubv10016185m.g, Carubv10016186m.g, Carubv10016188m.g, Carubv10016193m.g, Carubv10016198m.g, Carubv10016206m.g, Carubv10016208m.g, Carubv10016209m.g, Carubv10016215m.g, Carubv10016220m.g, Carubv10016221m.g, Carubv10016222m.g, Carubv10016223m.g, Carubv10016225m.g, Carubv10016228m.g, Carubv10016236m.g, Carubv10016239m.g, Carubv10016243m.g, Carubv10016261m.g, Carubv10016265m.g, Carubv10016275m.g, Carubv10016278m.g, Carubv10016282m.g,
Carubv10016286m.g, Carubv10016297m.g, Carubv10016305m.g, Carubv10016307m.g, Carubv10016308m.g, Carubv10016313m.g, Carubv10016315m.g, Carubv10016318m.g, Carubv10016319m.g, Carubv10016323m.g, Carubv10016324m.g, Carubv10016343m.g, Carubv10016344m.g, Carubv10016361m.g, Carubv10016362m.g, Carubv10016363m.g, Carubv10016368m.g, Carubv10016369m.g, Carubv10016392m.g, Carubv10016399m.g, Carubv10016400m.g, Carubv10016403m.g, Carubv10016405m.g, Carubv10016411m.g, Carubv10016429m.g,
Carubv10016431m.g, Carubv10016435m.g, Carubv10016436m.g, Carubv10016446m.g, Carubv10016450m.g, Carubv10016451m.g, Carubv10016456m.g, Carubv10016461m.g, Carubv10016462m.g, Carubv10016473m.g, Carubv10016505m.g, Carubv10016512m.g, Carubv10016513m.g, Carubv10016515m.g, Carubv10016525m.g, Carubv10016532m.g, Carubv10016535m.g, Carubv10016545m.g, Carubv10016548m.g, Carubv10016561m.g, Carubv10016566m.g, Carubv10016570m.g, Carubv10016571m.g, Carubv10016576m.g, Carubv10016582m.g,
Carubv10016583m.g, Carubv10016584m.g, Carubv10016590m.g, Carubv10016591m.g, Carubv10016592m.g, Carubv10016595m.g, Carubv10016598m.g, Carubv10016606m.g, Carubv10016608m.g, Carubv10016611m.g, Carubv10016612m.g, Carubv10016613m.g, Carubv10016620m.g, Carubv10016623m.g, Carubv10016624m.g, Carubv10016625m.g, Carubv10016628m.g, Carubv10016630m.g, Carubv10016631m.g, Carubv10016638m.g, Carubv10016639m.g, Carubv10016642m.g, Carubv10016643m.g, Carubv10016645m.g, Carubv10016648m.g,
Carubv10016656m.g, Carubv10016658m.g, Carubv10016670m.g, Carubv10016674m.g, Carubv10016676m.g, Carubv10016681m.g, Carubv10016685m.g, Carubv10016689m.g, Carubv10016691m.g, Carubv10016693m.g, Carubv10016702m.g, Carubv10016703m.g, Carubv10016704m.g, Carubv10016707m.g, Carubv10016713m.g, Carubv10016715m.g, Carubv10016719m.g, Carubv10016720m.g, Carubv10016737m.g, Carubv10016738m.g, Carubv10016747m.g, Carubv10016748m.g, Carubv10016750m.g, Carubv10016754m.g, Carubv10016764m.g,
Carubv10016770m.g, Carubv10016774m.g, Carubv10016780m.g, Carubv10016783m.g, Carubv10016793m.g, Carubv10016800m.g, Carubv10016803m.g, Carubv10016810m.g, Carubv10016820m.g, Carubv10016821m.g, Carubv10016826m.g, Carubv10016830m.g, Carubv10016832m.g, Carubv10016839m.g, Carubv10016843m.g, Carubv10016847m.g, Carubv10016853m.g, Carubv10016854m.g, Carubv10016856m.g, Carubv10016865m.g, Carubv10016869m.g, Carubv10016875m.g, Carubv10016876m.g, Carubv10016885m.g, Carubv10016886m.g,
Carubv10016894m.g, Carubv10016902m.g, Carubv10016903m.g, Carubv10016907m.g, Carubv10016916m.g, Carubv10016918m.g, Carubv10016920m.g, Carubv10016923m.g, Carubv10016924m.g, Carubv10016926m.g, Carubv10016928m.g, Carubv10016929m.g, Carubv10016932m.g, Carubv10016938m.g, Carubv10016947m.g, Carubv10016956m.g, Carubv10016958m.g, Carubv10016960m.g, Carubv10016962m.g, Carubv10016968m.g, Carubv10016977m.g, Carubv10016978m.g, Carubv10016982m.g, Carubv10016986m.g, Carubv10016988m.g,
Carubv10016990m.g, Carubv10016991m.g, Carubv10016994m.g, Carubv10016998m.g, Carubv10016999m.g, Carubv10017003m.g, Carubv10017004m.g, Carubv10017006m.g, Carubv10017008m.g, Carubv10017011m.g, Carubv10017027m.g, Carubv10017028m.g, Carubv10017030m.g, Carubv10017032m.g, Carubv10017036m.g, Carubv10017037m.g, Carubv10017039m.g, Carubv10017043m.g, Carubv10017047m.g, Carubv10017049m.g, Carubv10017050m.g, Carubv10017053m.g, Carubv10017058m.g, Carubv10017069m.g, Carubv10017071m.g,
Carubv10017072m.g, Carubv10017073m.g, Carubv10017074m.g, Carubv10017078m.g, Carubv10017084m.g, Carubv10017095m.g, Carubv10017100m.g, Carubv10017106m.g, Carubv10017109m.g, Carubv10017112m.g, Carubv10017113m.g, Carubv10017115m.g, Carubv10017118m.g, Carubv10017119m.g, Carubv10017121m.g, Carubv10017122m.g, Carubv10017127m.g, Carubv10017130m.g, Carubv10017142m.g, Carubv10017149m.g, Carubv10017160m.g, Carubv10017167m.g, Carubv10017168m.g, Carubv10017169m.g, Carubv10017175m.g,
Carubv10017177m.g, Carubv10017182m.g, Carubv10017184m.g, Carubv10017185m.g, Carubv10017197m.g, Carubv10017199m.g, Carubv10017206m.g, Carubv10017216m.g, Carubv10017217m.g, Carubv10017220m.g, Carubv10017222m.g, Carubv10017234m.g, Carubv10017236m.g, Carubv10017240m.g, Carubv10017244m.g, Carubv10017248m.g, Carubv10017251m.g, Carubv10017252m.g, Carubv10017261m.g, Carubv10017267m.g, Carubv10017271m.g, Carubv10017280m.g, Carubv10017287m.g, Carubv10017289m.g, Carubv10017290m.g
